DUMP biosynthesis in Ureibacillus acetophenoni

Class: Pyrimidine metabolism. Proteins placed by automatic annotation (unreviewed entries).

Sub-pathway: dUMP from dCTP (dUTP route)
Step 2 of 2: dUTP diphosphatase (EC 3.6.1.23). Genes: dut (SAMN05877842_10659, A0A285UCN3)
  dUTP + H2O = dUMP + diphosphate + H(+) [RHEA:10248]
